Hydrogen sulfide biosynthesis in Swaminathania salitolerans

Class: Sulfur metabolism. Proteins placed by automatic annotation (unreviewed entries).

Sub-pathway: sulfite from sulfate
Step 1 of 3: sulfate adenylyltransferase (EC 2.7.7.4); adenylyl-sulfate kinase (EC 2.7.1.25). Genes: nodQ (SSA02_03360, A0A511BMT3)
  sulfate + ATP + H(+) = adenosine 5'-phosphosulfate + diphosphate [RHEA:18133]
  adenosine 5'-phosphosulfate + ATP = 3'-phosphoadenylyl sulfate + ADP + H(+) [RHEA:24152]
